A KEGG organism pathway
Organism: Pullulanibacillus sp. KACC 23026 (Prokaryotes > Bacteria > Bacilli > Pullulanibacillus)
Genes are placed on KEGG's reference pathway by orthology. The organism may not use every step.

## Reactions
UDP-N-acetyl-alpha-D-glucosamine => UDP-N-acetyl-3-(1-carboxyvinyl)-D-glucosamine. Phosphoenolpyruvate + UDP-N-acetyl-alpha-D-glucosamine <=> UDP-N-acetyl-3-(1-carboxyvinyl)-D-glucosamine + Orthophosphate (R00660, EC 2.5.1.7). Catalysed by UDP-N-acetylglucosamine 1-carboxyvinyltransferase: PU629_01670, murA (PU629_01800).
UDP-N-acetyl-3-(1-carboxyvinyl)-D-glucosamine => UDP-N-acetylmuramate. UDP-N-acetylmuramate + NAD+ <=> UDP-N-acetyl-3-(1-carboxyvinyl)-D-glucosamine + NADH + H+ (R03191, EC 1.3.1.98). Catalysed by UDP-N-acetylmuramate dehydrogenase: murB (PU629_18730).
UDP-N-acetylmuramate => UDP-N-acetylmuramoyl-L-alanine. ATP + UDP-N-acetylmuramate + L-Alanine <=> ADP + Orthophosphate + UDP-N-acetylmuramoyl-L-alanine (R03193, EC 6.3.2.8). Catalysed by UDP-N-acetylmuramate--alanine ligase: murC (PU629_05735).
UDP-N-acetylmuramoyl-L-alanine => UDP-N-acetylmuramoyl-L-alanyl-D-glutamate. ATP + UDP-N-acetylmuramoyl-L-alanine + D-Glutamate <=> ADP + Orthophosphate + UDP-N-acetylmuramoyl-L-alanyl-D-glutamate (R02783, EC 6.3.2.9). Catalysed by UDP-N-acetylmuramoylalanine--D-glutamate ligase: murD (PU629_16135).
UDP-N-acetylmuramoyl-L-alanyl-gamma-D-glutamyl-L-lysine + D-Alanyl-D-alanine => UDPMurNAc(oyl-L-Ala-D-gamma-Glu-L-Lys-D-Ala-D-Ala). ATP + UDP-N-acetylmuramoyl-L-alanyl-gamma-D-glutamyl-L-lysine + D-Alanyl-D-alanine <=> ADP + Orthophosphate + UDPMurNAc(oyl-L-Ala-D-gamma-Glu-L-Lys-D-Ala-D-Ala) (R04573, EC 6.3.2.10). Catalysed by UDP-N-acetylmuramoyl-tripeptide--D-alanyl-D-alanine ligase: PU629_16145.
UDPMurNAc(oyl-L-Ala-D-gamma-Glu-L-Lys-D-Ala-D-Ala) + di-trans,poly-cis-Undecaprenyl phosphate => MurAc(oyl-L-Ala-D-gamma-Glu-L-Lys-D-Ala-D-Ala)-diphospho-undecaprenol. UDPMurNAc(oyl-L-Ala-D-gamma-Glu-L-Lys-D-Ala-D-Ala) + di-trans,poly-cis-Undecaprenyl phosphate <=> UMP + MurAc(oyl-L-Ala-D-gamma-Glu-L-Lys-D-Ala-D-Ala)-diphospho-undecaprenol (R05629, EC 2.7.8.13). Catalysed by phospho-N-acetylmuramoyl-pentapeptide-transferase: mraY (PU629_16140), mraY (PU629_21295).
MurAc(oyl-L-Ala-D-gamma-Glu-L-Lys-D-Ala-D-Ala)-diphospho-undecaprenol => Undecaprenyl-diphospho-N-acetylmuramoyl-(N-acetylglucosamine)-L-alanyl-gamma-D-glutamyl-L-lysyl-D-alanyl-D-alanine. MurAc(oyl-L-Ala-D-gamma-Glu-L-Lys-D-Ala-D-Ala)-diphospho-undecaprenol + UDP-N-acetyl-alpha-D-glucosamine <=> Undecaprenyl-diphospho-N-acetylmuramoyl-(N-acetylglucosamine)-L-alanyl-gamma-D-glutamyl-L-lysyl-D-alanyl-D-alanine + UDP (R05662, EC 2.4.1.227). Catalysed by UDP-N-acetylglucosamine--N-acetylmuramyl-(pentapeptide) pyrophosphoryl-undecaprenol N-acetylglucosamine transferase: PU629_01560.
UDP-N-acetylmuramoyl-L-alanyl-D-glutamate => UDP-N-acetylmuramoyl-L-alanyl-gamma-D-glutamyl-meso-2,6-diaminopimelate. ATP + UDP-N-acetylmuramoyl-L-alanyl-D-glutamate + meso-2,6-Diaminoheptanedioate <=> ADP + Orthophosphate + UDP-N-acetylmuramoyl-L-alanyl-gamma-D-glutamyl-meso-2,6-diaminopimelate (R02788, EC 6.3.2.13). Catalysed by UDP-N-acetylmuramoyl-L-alanyl-D-glutamate--2,6-diaminopimelate ligase: PU629_16150.
UDP-N-acetylmuramoyl-L-alanyl-gamma-D-glutamyl-meso-2,6-diaminopimelate + D-Alanyl-D-alanine => UDP-N-acetylmuramoyl-L-alanyl-D-glutamyl-6-carboxy-L-lysyl-D-alanyl-D-alanine. ATP + UDP-N-acetylmuramoyl-L-alanyl-gamma-D-glutamyl-meso-2,6-diaminopimelate + D-Alanyl-D-alanine <=> ADP + Orthophosphate + UDP-N-acetylmuramoyl-L-alanyl-D-glutamyl-6-carboxy-L-lysyl-D-alanyl-D-alanine (R04617, EC 6.3.2.10). Catalysed by UDP-N-acetylmuramoyl-tripeptide--D-alanyl-D-alanine ligase: PU629_16145.
UDP-N-acetylmuramoyl-L-alanyl-D-glutamyl-6-carboxy-L-lysyl-D-alanyl-D-alanine + di-trans,poly-cis-Undecaprenyl phosphate => Undecaprenyl-diphospho-N-acetylmuramoyl-L-alanyl-D-glutamyl-meso-2,6-diaminopimeloyl-D-alanyl-D-alanine. UDP-N-acetylmuramoyl-L-alanyl-D-glutamyl-6-carboxy-L-lysyl-D-alanyl-D-alanine + di-trans,poly-cis-Undecaprenyl phosphate <=> UMP + Undecaprenyl-diphospho-N-acetylmuramoyl-L-alanyl-D-glutamyl-meso-2,6-diaminopimeloyl-D-alanyl-D-alanine (R05630, EC 2.7.8.13). Catalysed by phospho-N-acetylmuramoyl-pentapeptide-transferase: mraY.
Undecaprenyl-diphospho-N-acetylmuramoyl-L-alanyl-D-glutamyl-meso-2,6-diaminopimeloyl-D-alanyl-D-alanine => Undecaprenyl-diphospho-N-acetylmuramoyl-(N-acetylglucosamine)-L-alanyl-D-glutamyl-meso-2,6-diaminopimeloyl-D-alanyl-D-alanine. Undecaprenyl-diphospho-N-acetylmuramoyl-L-alanyl-D-glutamyl-meso-2,6-diaminopimeloyl-D-alanyl-D-alanine + UDP-N-acetyl-alpha-D-glucosamine <=> Undecaprenyl-diphospho-N-acetylmuramoyl-(N-acetylglucosamine)-L-alanyl-D-glutamyl-meso-2,6-diaminopimeloyl-D-alanyl-D-alanine + UDP (R05032, EC 2.4.1.227). Catalysed by UDP-N-acetylglucosamine--N-acetylmuramyl-(pentapeptide) pyrophosphoryl-undecaprenol N-acetylglucosamine transferase: PU629_01560.
UDP-N-acetyl-3-(1-carboxyvinyl)-D-glucosamine => UDP-N-acetylmuramate. UDP-N-acetylmuramate + NADP+ <=> UDP-N-acetyl-3-(1-carboxyvinyl)-D-glucosamine + NADPH + H+ (R03192, EC 1.3.1.98). Catalysed by UDP-N-acetylmuramate dehydrogenase: murB.
D-Alanine <=> D-Alanyl-D-alanine. ATP + 2 D-Alanine <=> ADP + Orthophosphate + D-Alanyl-D-alanine (R01150, EC 6.3.2.4). Catalysed by D-alanine-D-alanine ligase: PU629_14660.
di-trans,poly-cis-Undecaprenol => di-trans,poly-cis-Undecaprenyl phosphate. ATP + di-trans,poly-cis-Undecaprenol <=> ADP + di-trans,poly-cis-Undecaprenyl phosphate (R05626, EC 2.7.1.66). Catalysed by undecaprenol kinase: PU629_07700.
trans,trans-Farnesyl diphosphate => di-trans,poly-cis-Undecaprenyl diphosphate. trans,trans-Farnesyl diphosphate + 8 Isopentenyl diphosphate <=> di-trans,poly-cis-Undecaprenyl diphosphate + 8 Diphosphate (R06447, EC 2.5.1.31). Catalysed by undecaprenyl diphosphate synthase: PU629_15710.
di-trans,poly-cis-Undecaprenyl diphosphate => di-trans,poly-cis-Undecaprenyl phosphate. di-trans,poly-cis-Undecaprenyl diphosphate + H2O <=> di-trans,poly-cis-Undecaprenyl phosphate + Orthophosphate (R05627, EC 3.6.1.27). Catalysed by undecaprenyl-diphosphatase: PU629_17220, PU629_21075.

## Other genes on the map
PU629_14265: transglycosylase domain-containing protein [K05366; EC 2.4.99.28, 3.4.16.4]
PU629_01565: PBP1A family penicillin-binding protein [K21464; EC 2.4.99.28, 3.4.16.4]
PU629_16160: penicillin-binding transpeptidase domain-containing protein [K08724]
PU629_16155: stage V sporulation protein D [K08384]
PU629_07845: penicillin-binding protein 2 [K21465]
PU629_08305: D-alanyl-D-alanine carboxypeptidase [K07258; EC 3.4.16.4]
PU629_14800: D-alanyl-D-alanine carboxypeptidase [K07258; EC 3.4.16.4]
PU629_14930: D-alanyl-D-alanine carboxypeptidase [K07258; EC 3.4.16.4]
PU629_22405: D-alanyl-D-alanine carboxypeptidase [K07258; EC 3.4.16.4]
PU629_15185: M15 family metallopeptidase [K07260; EC 3.4.17.14]
PU629_05760: transglycosylase domain-containing protein [K03693]

The pathway described above: Peptidoglycan biosynthesis - Pullulanibacillus sp. KACC 23026
KEGG pathway puk00550
Class: Metabolism > Glycan biosynthesis and metabolism
